Predicted complex MCTS1-SYT1-VLDLR
Organism: Homo sapiens
Complex Portal accession: CPX-25003

Components:
- SYT1 (Synaptotagmin-1, UniProt P21579)
- VLDLR (Very low-density lipoprotein receptor, UniProt P98155)
- MCTS1 (Malignant T-cell-amplified sequence 1, UniProt Q9ULC4)

hu.MAP: huMAP3_06227.1
Evidence: machine learning method evidence used in automatic assertion (ECO:0008004)